L-histidine biosynthesis in Flavobacterium gillisiae

Class: Amino-acid biosynthesis. Proteins placed by automatic annotation (unreviewed entries).

Sub-pathway: L-histidine from 5-phospho-alpha-D-ribose 1-diphosphate
Step 1 of 9: ATP phosphoribosyltransferase (EC 2.4.2.17). Genes: hisG (SAMN05443667_105165, A0A1H4C0C4)
  1-(5-phospho-beta-D-ribosyl)-ATP + diphosphate = 5-phospho-alpha-D-ribose 1-diphosphate + ATP [RHEA:18473]
Step 3 of 9: phosphoribosyl-AMP cyclohydrolase (EC 3.5.4.19); phosphoribosyl-ATP diphosphatase (EC 3.6.1.31). Genes: hisI (SAMN05443667_105158, A0A1H4C093)
  1-(5-phospho-beta-D-ribosyl)-5'-AMP + H2O = 1-(5-phospho-beta-D-ribosyl)-5-[(5-phospho-beta-D-ribosylamino)methylideneamino]imidazole-4-carboxamide [RHEA:20049]
  1-(5-phospho-beta-D-ribosyl)-ATP + H2O = 1-(5-phospho-beta-D-ribosyl)-5'-AMP + diphosphate + H(+) [RHEA:22828]
Step 4 of 9: 1-(5-phosphoribosyl)-5-[(5-phosphoribosylamino)methylideneamino]imidazole-4-carboxamide isomerase (EC 5.3.1.16). Genes: hisA (SAMN05443667_105160, A0A1H4C022)
  1-(5-phospho-beta-D-ribosyl)-5-[(5-phospho-beta-D-ribosylamino)methylideneamino]imidazole-4-carboxamide = 5-[(5-phospho-1-deoxy-D-ribulos-1-ylimino)methylamino]-1-(5-phospho-beta-D-ribosyl)imidazole-4-carboxamide [RHEA:15469]
Step 5 of 9: imidazole glycerol-phosphate synthase (EC 4.3.2.10). Genes: hisF (SAMN05443667_105159, A0A1H4C0B2)
  5-[(5-phospho-1-deoxy-D-ribulos-1-ylimino)methylamino]-1-(5-phospho-beta-D-ribosyl)imidazole-4-carboxamide + L-glutamine = D-erythro-1-(imidazol-4-yl)glycerol 3-phosphate + 5-amino-1-(5-phospho-beta-D-ribosyl)imidazole-4-carboxamide + L-glutamate + H(+) [RHEA:24793]
Step 5 of 9: imidazole glycerol-phosphate synthase (EC 4.3.2.10); glutaminase (EC 3.5.1.2). Genes: hisH (SAMN05443667_105161, A0A1H4C031)
  5-[(5-phospho-1-deoxy-D-ribulos-1-ylimino)methylamino]-1-(5-phospho-beta-D-ribosyl)imidazole-4-carboxamide + L-glutamine = D-erythro-1-(imidazol-4-yl)glycerol 3-phosphate + 5-amino-1-(5-phospho-beta-D-ribosyl)imidazole-4-carboxamide + L-glutamate + H(+) [RHEA:24793]
  L-glutamine + H2O = L-glutamate + NH4(+) [RHEA:15889]
Step 6 of 9: imidazoleglycerol-phosphate dehydratase (EC 4.2.1.19); histidinol-phosphatase (EC 3.1.3.15). Genes: hisB (SAMN05443667_105162, A0A1H4C0F6)
  D-erythro-1-(imidazol-4-yl)glycerol 3-phosphate = 3-(imidazol-4-yl)-2-oxopropyl phosphate + H2O [RHEA:11040]
  L-histidinol phosphate + H2O = L-histidinol + phosphate [RHEA:14465]
Step 7 of 9: histidinol-phosphate transaminase (EC 2.6.1.9). Genes: hisC (SAMN05443667_105163, A0A1H4C072)
  L-histidinol phosphate + 2-oxoglutarate = 3-(imidazol-4-yl)-2-oxopropyl phosphate + L-glutamate [RHEA:23744]
Step 9 of 9: histidinol dehydrogenase (EC 1.1.1.23). Genes: hisD (SAMN05443667_105164, A0A1H4C0J9)
  L-histidinol + 2 NAD(+) + H2O = L-histidine + 2 NADH + 3 H(+) [RHEA:20641]
